Myo-inositol degradation into D-glucuronate in Bucorvus abyssinicus

Class: Polyol metabolism. Proteins placed by automatic annotation (unreviewed entries).

Sub-pathway: D-glucuronate from myo-inositol
Step 1 of 1: inositol oxygenase (EC 1.13.99.1). Genes: Miox (BUCABY_R14777, A0A7K4YNT6)
  myo-inositol + O2 = D-glucuronate + H2O + H(+) [RHEA:23696]
